# Efferocytosis - Sphingomonas panacis
KEGG pathway span04148
Organism: Sphingomonas panacis (Prokaryotes > Bacteria > Alphaproteobacteria > Sphingomonas)
The steps and any description are KEGG's general ones. This genome's genes are matched to them by orthology.
Class: Cellular Processes > Transport and catabolism

Genes
AWL63_12005: ubiquinol-cytochrome c reductase iron-sulfur subunit [K00411; EC 7.1.1.8]
AWL63_16560: decarboxylase [K01581; EC 4.1.1.17]
